Organism: Ananas comosus
Source: MapMan bin assignment (PLAZA 5.0)

Genes assigned to this bin (2):
- Aco022804
- Aco025225

MapMan bin: Protein translocation > chloroplast > inner envelope TIC translocation system > AAA-ATPase motor complex > FtsH12-FtsHi subcomplex > component FtsH12
Identifier: 23.1.3.4.1.1
Parent bin: Protein translocation > chloroplast > inner envelope TIC translocation system > AAA-ATPase motor complex > FtsH12-FtsHi subcomplex
